# Valine, leucine and isoleucine degradation - Tepiditoga spiralis
KEGG pathway ocy00280
Organism: Tepiditoga spiralis (Prokaryotes > Bacteria > Thermotogota > Tepiditoga)
Derived from the reference map by orthology, which does not show that the pathway is active here.
Class: Metabolism > Amino acid metabolism

Propanoyl-CoA metabolism, propanoyl-CoA => succinyl-CoA (module M00741, partly present)
1) Propanoyl-CoA => (S)-Methylmalonyl-CoA. Reaction R01859. No gene is listed for this step.
2) (S)-Methylmalonyl-CoA <=> (R)-Methylmalonyl-CoA. (R)-Methylmalonyl-CoA <=> (S)-Methylmalonyl-CoA (R02765, EC 5.1.99.1). Catalysed by methylmalonyl-CoA/ethylmalonyl-CoA epimerase: mceE (OSSY52_12880).
3) (R)-Methylmalonyl-CoA <=> Succinyl-CoA (R00833, EC 5.4.99.2). Catalysed by methylmalonyl-CoA mutase, N-terminal domain: OSSY52_12910; methylmalonyl-CoA mutase, C-terminal domain: OSSY52_12900.

Further reactions
* L-Leucine <=> 4-Methyl-2-oxopentanoate. L-Leucine + 2-Oxoglutarate <=> 4-Methyl-2-oxopentanoate + L-Glutamate (R01090, EC 2.6.1.42). Catalysed by branched-chain amino acid aminotransferase: ilvE (OSSY52_20750).
* Enzyme N6-(dihydrolipoyl)lysine => Enzyme N6-(lipoyl)lysine. Enzyme N6-(dihydrolipoyl)lysine + NAD+ <=> Enzyme N6-(lipoyl)lysine + NADH + H+ (R07618, EC 1.8.1.4). Catalysed by dihydrolipoyl dehydrogenase: OSSY52_16020, OSSY52_21100.
* (S)-2-Methylbutanoyl-CoA => 2-Methylbut-2-enoyl-CoA. (S)-2-Methylbutanoyl-CoA + Acceptor <=> 2-Methylbut-2-enoyl-CoA + Reduced acceptor (R03172, EC 1.3.8.1). Catalysed by butyryl-CoA dehydrogenase: bcd2 (OSSY52_00230).
* Acetyl-CoA <=> Acetoacetyl-CoA. 2 Acetyl-CoA <=> CoA + Acetoacetyl-CoA (R00238, EC 2.3.1.9). Catalysed by acetyl-CoA C-acetyltransferase: OSSY52_05590, OSSY52_16730.
* 2-Methylpropanoyl-CoA => 2-Methylprop-2-enoyl-CoA. 2-Methylpropanoyl-CoA + Acceptor <=> 2-Methylprop-2-enoyl-CoA + Reduced acceptor (R02661, EC 1.3.8.1). Catalysed by butyryl-CoA dehydrogenase: bcd2.
* (S)-Methylmalonate semialdehyde => Methylmalonate. (S)-Methylmalonate semialdehyde + NAD+ + H2O <=> Methylmalonate + NADH + H+ (R03869, EC 1.2.1.3). Catalysed by aldehyde dehydrogenase (NAD+): OSSY52_20070.
* L-Valine <=> 3-Methyl-2-oxobutanoic acid. L-Valine + 2-Oxoglutarate <=> 3-Methyl-2-oxobutanoic acid + L-Glutamate (R01214, EC 2.6.1.42). Catalysed by branched-chain amino acid aminotransferase: ilvE.
* L-Isoleucine <=> (S)-3-Methyl-2-oxopentanoic acid. L-Isoleucine + 2-Oxoglutarate <=> (S)-3-Methyl-2-oxopentanoic acid + L-Glutamate (R02199, EC 2.6.1.42). Catalysed by branched-chain amino acid aminotransferase: ilvE.

Compounds on the reference map, across all species
Acetyl-CoA; Thiamin diphosphate; Succinyl-CoA; Propanoyl-CoA; L-Leucine; 3-Methyl-2-oxobutanoic acid; Acetoacetate; L-Valine; 4-Methyl-2-oxopentanoate; Acetoacetyl-CoA; 2-Methyl-3-oxopropanoate; (S)-3-Hydroxy-3-methylglutaryl-CoA; L-Isoleucine; 2-Methylpropanoyl-CoA; (S)-3-Methyl-2-oxopentanoic acid; (S)-Methylmalonyl-CoA; (R)-3-Amino-2-methylpropanoate; (R)-Methylmalonyl-CoA; Methylmalonate; 3-Methylbutanoyl-CoA; 3-Methylcrotonyl-CoA; 3-Methylglutaconyl-CoA; L-3-Aminoisobutanoate; 2-Methylacetoacetyl-CoA; 2-Methylbut-2-enoyl-CoA; 2-Methylprop-2-enoyl-CoA; (2S,3S)-3-Hydroxy-2-methylbutanoyl-CoA; Branched chain fatty acid; 3-Hydroxyisovaleryl-CoA; (S)-3-Hydroxyisobutyryl-CoA; (S)-3-Hydroxyisobutyrate; (S)-Methylmalonate semialdehyde; Enzyme N6-(lipoyl)lysine; Enzyme N6-(dihydrolipoyl)lysine; 3-Methyl-1-hydroxybutyl-ThPP; [Dihydrolipoyllysine-residue (2-methylpropanoyl)transferase] S-(3-methylbutanoyl)dihydrolipoyllysine; 2-Methyl-1-hydroxypropyl-ThPP; [Dihydrolipoyllysine-residue (2-methylpropanoyl)transferase] S-(2-methylpropanoyl)dihydrolipoyllysine; 2-Methyl-1-hydroxybutyl-ThPP; [Dihydrolipoyllysine-residue (2-methylpropanoyl)transferase] S-(2-methylbutanoyl)dihydrolipoyllysine; (S)-2-Methylbutanoyl-CoA; 3-Hydroxyisovalerate

Related pathways
* Citrate cycle (TCA cycle); Pyrimidine metabolism; Valine, leucine and isoleucine biosynthesis; Propanoate metabolism; Terpenoid backbone biosynthesis
